One subsystem of KBase model GCF_000010645.1, a genome-scale metabolic model of Candidatus Azobacteroides pseudotrichonymphae genomovar. CFP2: 12 reactions and 8 genes.
The model file names no subsystems; reactions are grouped by the subsystem or pathway that their identifiers have in BiGG, VMH, KEGG or MetaCyc, so a group may be only a fragment of its pathway.

1. dimethyallyl diphosphate:NADP+ oxidoreductase, EC 1.17.1.2
   NADPH + H+ + 1-Hydroxy-2-methyl-2-butenyl 4-diphosphate → H2O + NADP + DMAPP  (cytosol)
   Genes: CFPG_RS00685

2. Dimethylallyl-diphosphate:isopentenyl-diphosphate, EC 2.5.1.1
   Isopentenyldiphosphate + DMAPP → PPi + H+ + Geranyldiphosphate  (cytosol)
   Genes: CFPG_RS02850

3. Geranyl-diphosphate:isopentenyl-diphosphate geranyltrans-transferase, EC 2.5.1.10
   Isopentenyldiphosphate + Geranyldiphosphate → PPi + H+ + Farnesyldiphosphate  (cytosol)
   Genes: CFPG_RS02850

4. trans,trans-Farnesyl-diphosphate:isopentenyl-diphosphate farnesyltranstransferase, EC 2.5.1.29
   Isopentenyldiphosphate + Farnesyldiphosphate → PPi + H+ + Geranylgeranyl diphosphate  (cytosol)
   Genes: CFPG_RS02850 or CFPG_RS01565

5. Undecaprenyl diphosphate synthase, EC 2.5.1.31
   8 Isopentenyldiphosphate + Farnesyldiphosphate ⇌ 8 PPi + 8 H+ + Bactoprenyl diphosphate  (cytosol)
   Genes: CFPG_RS01270

6. 1-Deoxy-D-xylulose-5-phosphate isomeroreductase, EC 1.1.1.267
   NADP + 2-C-methyl-D-erythritol4-phosphate ⇌ NADPH + H+ + 1-deoxy-D-xylulose5-phosphate  (cytosol)
   Genes: CFPG_RS02145

7. 1-hydroxy-2-methyl-2-(E)-butenyl 4-diphosphate reductase (dmpp), EC 1.17.1.2
   NADH + H+ + 1-Hydroxy-2-methyl-2-butenyl 4-diphosphate → H2O + NAD + DMAPP  (cytosol)
   Genes: CFPG_RS00685

8. isopentenyl-diphosphate:NAD+ oxidoreductase, EC 1.17.1.2
   NADH + H+ + 1-Hydroxy-2-methyl-2-butenyl 4-diphosphate → H2O + NAD + Isopentenyldiphosphate  (cytosol)
   Genes: CFPG_RS00685

9. CTP: 2-C-Methyl-D-erythritol 4-phosphate cytidylyltransferase, EC 2.7.7.60
   CTP + 2-C-methyl-D-erythritol4-phosphate ⇌ PPi + 4--cytidine5-diphospho-2-C-methyl-D-erythritol  (cytosol)
   Genes: CFPG_RS00615

10. ATP:4-(Cytidine 5'-diphospho)-2-C-methyl-D-erythritol 2-phosphotransferase, EC 2.7.1.148
   ATP + 4--cytidine5-diphospho-2-C-methyl-D-erythritol ⇌ ADP + H+ + 2-phospho-4--cytidine5-diphospho-2-C-methyl-D-erythritol  (cytosol)
   Genes: CFPG_RS00725

11. 2-Phospho-4-(cytidine 5'-diphospho)-2-C-methyl-D-erythritol CMP-lyase (cyclizing), EC 4.6.1.12
   2-phospho-4--cytidine5-diphospho-2-C-methyl-D-erythritol ⇌ CMP + 2-C-methyl-D-erythritol2-4-cyclodiphosphate  (cytosol)
   Genes: CFPG_RS03825

12. isopentenyl-diphosphate:NAD(P)+ oxidoreductase, EC 1.17.1.2
   NADPH + H+ + 1-Hydroxy-2-methyl-2-butenyl 4-diphosphate → H2O + NADP + Isopentenyldiphosphate  (cytosol)
   Genes: CFPG_RS00685

Genes: CFPG_RS00685, CFPG_RS02850, CFPG_RS01565, CFPG_RS02145, CFPG_RS03825, CFPG_RS00725, CFPG_RS00615, CFPG_RS01270

Subsystem: Terpenoid backbone biosynthesis